3-phosphoinositide degradation in Penicillium fuscoglaucum
Subsystem of Pfuscoglaucum (Penicillium-GEMs), a genome-scale metabolic model of Penicillium fuscoglaucum. It holds 4 reactions and 4 genes.
The model file names no subsystems; reactions are grouped by the subsystem or pathway that their identifiers have in BiGG, VMH, KEGG or MetaCyc, so a group may be only a fragment of its pathway.

reaction | equation | compartment | EC | gene rule | PMID
no name ENZRXN-17058 | a 1-phosphatidyl-1D-myo-inositol 3,4-bisphosphate + H2O → a 1-phosphatidyl-1D-myo-inositol 4-phosphate + phosphate | CCO-CYTOSOL | - | PfusFM041S003-2g00930 | -
no name ENZRXN-17113 | H2O + a 1-phosphatidyl-1D-myo-inositol 4-phosphate → an L-1-phosphatidyl-inositol + phosphate | CCO-CYTOSOL | - | PfusFM041S029-1g05656 | -
no name ENZRXN-17105 | a 1-phosphatidyl-1D-myo-inositol 3-phosphate + H2O → an L-1-phosphatidyl-inositol + phosphate | CCO-CYTOSOL | - | PfusFM041S012-1g02848 | -
no name ENZRXNT9-772 | H2O + a 1-phosphatidyl-1D-myo-inositol 4,5-bisphosphate → phosphate + a 1-phosphatidyl-1D-myo-inositol 4-phosphate | CCO-CYTOSOL | - | PfusFM041S182-2g13530 | -